One subsystem of EMBL GEMs Hymenobacter roseosalivarius DSM 11622, a genome-scale metabolic model of Hymenobacter roseosalivarius DSM 11622: 21 reactions and 23 genes.
The model file names no subsystems; reactions are grouped by the subsystem or pathway that their identifiers have in BiGG, VMH, KEGG or MetaCyc, so a group may be only a fragment of its pathway.

- D-Erythrose 4-phosphate + H2O + Phosphoenolpyruvate => 2-Dehydro-3-deoxy-D-arabino-heptonate 7-phosphate + Phosphate in the cytosol. 3-deoxy-D-arabino-heptulosonate 7-phosphate synthetase (EC 2.5.1.54), encoded by WP_084447868.1.
- 2-Dehydro-3-deoxy-D-arabino-heptonate 7-phosphate => 3-Dehydroquinate + Phosphate in the cytosol. 3-dehydroquinate synthase (EC 4.2.3.4), encoded by WP_084444466.1 or WP_084445163.1.
- 3-Dehydroquinate => 3-Dehydroshikimate + H2O in the cytosol. 3-dehydroquinate dehydratase, irreversible (EC 4.2.1.10), encoded by WP_084447643.1.
- 3-Dehydroshikimate + H+ + NADPH <=> NADP+ + Shikimate in the cytosol. Shikimate dehydrogenase (EC 1.1.1.282), encoded by WP_084445815.1.
- ATP + Shikimate => ADP + H+ + Shikimate 5-phosphate in the cytosol. Shikimate kinase (EC 2.7.1.71), encoded by WP_084445163.1.
- Phosphoenolpyruvate + Shikimate 5-phosphate <=> 5-O-(1-Carboxyvinyl)-3-phosphoshikimate + Phosphate in the cytosol. 3-phosphoshikimate 1-carboxyvinyltransferase (EC 2.5.1.19), encoded by WP_084444467.1.
- 5-O-(1-Carboxyvinyl)-3-phosphoshikimate => Chorismate + Phosphate in the cytosol. Chorismate synthase (EC 4.2.3.5), encoded by WP_084446237.1.
- Chorismate + L-Glutamine => Anthranilate + L-Glutamate + H+ + Pyruvate in the cytosol. Anthranilate synthase (EC 4.1.3.27), encoded by WP_084447874.1 or WP_084447929.1 or (WP_084443920.1 and WP_084447929.1) or (WP_084447874.1 and WP_084447929.1).
- Anthranilate + 5-Phospho-alpha-D-ribose 1-diphosphate => Diphosphate + N-(5-Phospho-D-ribosyl)anthranilate in the cytosol. Anthranilate phosphoribosyltransferase (EC 2.4.2.18), encoded by WP_084447873.1 or WP_084447874.1 or WP_084447929.1.
- N-(5-Phospho-D-ribosyl)anthranilate => 1-(2-Carboxyphenylamino)-1-deoxy-D-ribulose 5-phosphate in the cytosol. Phosphoribosylanthranilate isomerase (irreversible) (EC 5.3.1.24), encoded by WP_084447871.1.
- 1-(2-Carboxyphenylamino)-1-deoxy-D-ribulose 5-phosphate + H+ => C'-(3-Indolyl)-glycerol 3-phosphate + CO2 + H2O in the cytosol. Indole-3-glycerol-phosphate synthase (EC 4.1.1.48), encoded by WP_084447872.1.
- C'-(3-Indolyl)-glycerol 3-phosphate + L-Serine => Glyceraldehyde 3-phosphate + H2O + L-Tryptophan in the cytosol. Tryptophan synthase (indoleglycerol phosphate) (EC 4.2.1.20), encoded by WP_084447869.1 or (WP_084447869.1 and WP_084447870.1).
- C'-(3-Indolyl)-glycerol 3-phosphate => Glyceraldehyde 3-phosphate + Indole in the cytosol. Tryptophan synthase (indoleglycerol phosphate) (EC 4.2.1.20), encoded by WP_084447869.1.
- Indole + L-Serine => H2O + L-Tryptophan in the cytosol. Tryptophan synthase (indole) (EC 4.2.1.20), encoded by WP_084447870.1.
- 2-Oxoglutarate + L-Phenylalanine <=> L-Glutamate + Phenylpyruvate in the cytosol. Phenylalanine transaminase (EC 2.6.1.9), encoded by WP_084443560.1 or WP_084444560.1 or WP_084445482.1 or WP_084446747.1 or WP_084446961.1 or WP_084447609.1.
- 2-Oxoglutarate + L-Tyrosine <=> 3-(4-Hydroxyphenyl)pyruvate + L-Glutamate in the cytosol. Tyrosine transaminase (EC 2.6.1.1, 2.6.1.5, 2.6.1.57), encoded by WP_084443560.1 or WP_084444560.1 or WP_084445482.1 or WP_084446747.1 or WP_084447609.1.
- CoA + Phenylpyruvate + Ferredoxin (oxidized form 4:2) <=> CO2 + H+ + Phenylacetyl-CoA + Ferredoxin (reduced form 4:2) in the cytosol. Indolepyruvate ferredoxin oxidoreductase (phenylpyvurate), no gene assigned.
- CoA + Indolepyruvate + Ferredoxin (oxidized form 4:2) <=> CO2 + H+ + Ferredoxin (reduced form 4:2) + S-2-(indol-3-yl)acetyl-CoA in the cytosol. Indolepyruvate ferredoxin oxidoreductase, no gene assigned.
- Chorismate => Prephenate in the cytosol. Chorismate mutase (EC 5.4.99.5), encoded by WP_084443559.1 or WP_084447868.1.
- NAD+ + Prephenate => 3-(4-Hydroxyphenyl)pyruvate + CO2 + NADH in the cytosol. Prephenate dehydrogenase (EC 1.3.1.12), encoded by WP_084443561.1.
- H+ + Prephenate => CO2 + H2O + Phenylpyruvate in the cytosol. Prephenate dehydratase (EC 4.2.1.91), encoded by WP_084443559.1.

Subsystem: Tyrosine, Tryptophan, and Phenylalanine Metabolism